FMN biosynthesis in Fluviicoccus keumensis

Class: Cofactor biosynthesis. Proteins placed by automatic annotation (unreviewed entries).

Sub-pathway: FMN from riboflavin (ATP route)
Step 1 of 1: riboflavin kinase (EC 2.7.1.26); FAD synthase (EC 2.7.7.2). Genes: EV700_0454 (A0A4Q7ZBJ1)
  riboflavin + ATP = FMN + ADP + H(+) [RHEA:14357]
  FMN + ATP + H(+) = FAD + diphosphate [RHEA:17237]
